Protein modification > glycosylation > N-linked glycosylation > complex N-glycan maturation > alpha-1,4-fucosyltransferase
Eragrostis curvula, MapMan bin assignment (PLAZA 5.0)

Identifier: 18.1.1.6.10
Parent bin: Protein modification > glycosylation > N-linked glycosylation > complex N-glycan maturation

Genes assigned to this bin (2):
- EJB05_53924
- EJB05_55981
